L-proline biosynthesis in Limimonas halophila

Class: Amino-acid biosynthesis. Proteins placed by automatic annotation (unreviewed entries).

Sub-pathway: L-glutamate 5-semialdehyde from L-glutamate
Step 1 of 2: glutamate 5-kinase (EC 2.7.2.11). Genes: proB (SAMN05216241_109103, A0A1G7TIU1)
  L-glutamate + ATP = L-glutamyl 5-phosphate + ADP [RHEA:14877]
Step 2 of 2: glutamate-5-semialdehyde dehydrogenase (EC 1.2.1.41). Genes: proA (SAMN05216241_109102, A0A1G7TIX9)
  L-glutamate 5-semialdehyde + phosphate + NADP(+) = L-glutamyl 5-phosphate + NADPH + H(+) [RHEA:19541]

Sub-pathway: L-proline from L-glutamate 5-semialdehyde
Step 1 of 1: pyrroline-5-carboxylate reductase (EC 1.5.1.2). Genes: proC (SAMN05216241_10130, A0A1G7KX41)
  L-proline + NADP(+) = (S)-1-pyrroline-5-carboxylate + NADPH + 2 H(+) [RHEA:14109]
  L-proline + NAD(+) = (S)-1-pyrroline-5-carboxylate + NADH + 2 H(+) [RHEA:14105]

Not placed at a step:
Other members. Genes: SAMN05216241_11627 (A0A1G7UUE5)
